Glycerolipid metabolism in Caloranaerobacter ferrireducens DY22619
Subsystem of EMBL GEMs Caloranaerobacter ferrireducens DY22619, a genome-scale metabolic model of Caloranaerobacter ferrireducens DY22619. It holds 3 reactions and 3 genes.
The model file names no subsystems; reactions are grouped by the subsystem or pathway that their identifiers have in BiGG, VMH, KEGG or MetaCyc, so a group may be only a fragment of its pathway.

1. Alcohol dehydrogenase  glycerol  NADP (ALCD19y), EC 1.1.1.72
   D-Glyceraldehyde + H+ + NADPH -> Glycerol + NADP+  (cytosol)
   Genes: WP_069648951.1

2. Dihydroxyacetone kinase (DHAK), EC 2.7.1.29
   ATP + Dihydroxyacetone -> ADP + Dihydroxyacetone phosphate + H+  (cytosol)
   Genes: WP_069649141.1

3. D-Glyceraldehyde dehydrogenase (GLYALDDr), EC 1.2.1.3
   D-Glyceraldehyde + H2O + NAD+ -> (R)-Glycerate + 2 H+ + NADH  (cytosol)
   Genes: WP_069649917.1